Riboflavin/FAD biosynthesis in Cloacibacillus porcorum CL-84 T

Genome GCF_001701045.1 (Synergistota); 8 of 12 orthologous groups present.

- ribA, GTP cyclohydrolase II (COG0807; EC 3.5.4.25): BED41_RS09325 (WP_066745190.1, 414 aa)
- ArfB, 2-amino-5-formylamino-6-ribosylaminopyrimidin-4-one 5'-monophosphate deformylase (COG1402; EC 3.5.1.102): BED41_RS00420 (WP_066741666.1, 243 aa)
- RibD1, Diaminohydroxyphosphoribosylaminopyrimidine deaminase (COG0117; EC 3.5.4.26): BED41_RS09335 (WP_066745195.1, 364 aa)
- RibD2, 5-amino-6-(5-phosphoribosylamino)uracil reductase (COG1985; EC 1.1.1.193): BED41_RS09335 (WP_066745195.1, 364 aa)
- RibB, 3,4-dihydroxy-2-butanone 4-phosphate synthase (COG0108; EC 4.1.99.12): BED41_RS09325 (WP_066745190.1, 414 aa)
- RibE, 6,7-dimethyl-8-ribityllumazine synthase (COG0054; EC 2.5.1.78): BED41_RS09320 (WP_066745187.1, 161 aa)
- RibC, Riboflavin synthase (COG0307; EC 2.5.1.9): BED41_RS09330 (WP_066745192.1, 221 aa)
- RibF1, FAD synthase (COG0196; EC 2.7.7.2): BED41_RS06345 (WP_066744176.1, 318 aa)
Not found in this genome: gch3 (COG2429), RibCA (COG1731), RifK (COG1339), RibL (COG0615)
